A KEGG organism pathway
Organism: Neomoorella thermoacetica DSM 2955 (Prokaryotes > Bacteria > Clostridia > Neomoorella)
The steps and any description are KEGG's general ones. This genome's genes are matched to them by orthology.

## Reactions
  3-Oxohexanoyl-CoA <=> Butanoyl-CoA + Acetyl-CoA. Acetyl-CoA + Butanoyl-CoA <=> CoA + 3-Oxohexanoyl-CoA (R01177, EC 2.3.1.9). Catalysed by acetyl-CoA C-acetyltransferase: thlA (MOTHA_c13270).
  Acetoacetyl-CoA <=> Acetyl-CoA. 2 Acetyl-CoA <=> CoA + Acetoacetyl-CoA (R00238, EC 2.3.1.9). Catalysed by acetyl-CoA C-acetyltransferase: thlA.
  Hexadecanoic acid <=> Palmitoyl-CoA. ATP + Hexadecanoic acid + CoA <=> AMP + Palmitoyl-CoA + Diphosphate (R01280, EC 6.2.1.3). Catalysed by long-chain-fatty-acid---CoA ligase: lcfB1 (MOTHA_c05320).
  Primary alcohol <=> Aldehyde. Primary alcohol + NAD+ <=> Aldehyde + NADH + H+ (R00623, EC 1.1.1.1). Catalysed by alcohol dehydrogenase: adhA (MOTHA_c20270).

The pathway described above: Fatty acid degradation - Neomoorella thermoacetica DSM 2955
KEGG pathway mthz00071
Class: Metabolism > Lipid metabolism

## Modules complete in this genome
  beta-Oxidation, acyl-CoA synthesis (M00086)
